Phytohormone action > abscisic acid > conjugation and degradation > abscisic acid hydroxylase
Brassica rapa, MapMan bin assignment (PLAZA 5.0)

Identifier: 11.1.3.2
Parent bin: Phytohormone action > abscisic acid > conjugation and degradation

Genes assigned to this bin (8):
- BraA01t01067Z
- BraA02t07937Z
- BraA03t13270Z
- BraA03t14269Z
- BraA04t17774Z
- BraA05t21871Z
- BraA06t27539Z
- BraA09t37768Z
